Lipoprotein biosynthesis (diacylglyceryl transfer) in Clostridium uliginosum

Class: Protein modification. Proteins placed by automatic annotation (unreviewed entries).

Member: phosphatidylglycerol--prolipoprotein diacylglyceryl transferase (EC 2.5.1.145). Genes: lgt (SAMN05421842_10768, A0A1I1L4D2), lgt (SAMN05421842_13414, A0A1I1RJ37)
  L-cysteinyl-[prolipoprotein] + a 1,2-diacyl-sn-glycero-3-phospho-(1'-sn-glycerol) = an S-1,2-diacyl-sn-glyceryl-L-cysteinyl-[prolipoprotein] + sn-glycerol 1-phosphate + H(+) [RHEA:56712]
